Oxalate degradation in Nocardiopsis alborubida

Class: Metabolic intermediate degradation. Proteins placed by automatic annotation (unreviewed entries).

Sub-pathway: CO(2) and formate from oxalate
Step 1 of 2: formyl-CoA transferase (EC 2.8.3.16). Genes: frc (HGB44_02195, A0A7X6RNU1)
  formyl-CoA + oxalate = oxalyl-CoA + formate [RHEA:16545]
